DTMP biosynthesis via salvage pathway in Vibrio toranzoniae

Class: Pyrimidine metabolism. Proteins placed by automatic annotation (unreviewed entries).

Sub-pathway: dTMP from thymine
Step 1 of 2: thymidine phosphorylase (EC 2.4.2.4); pyrimidine-nucleoside phosphorylase (EC 2.4.2.2). Genes: deoA (APQ14_10510, A0A109D7W7)
  thymidine + phosphate = 2-deoxy-alpha-D-ribose 1-phosphate + thymine [RHEA:16037]
